# Photosynthesis > photophosphorylation > photosystem I > PS-I complex > component PsaF

Organism: Helianthus annuus
Source: MapMan bin assignment (PLAZA 5.0)

Genes assigned to this bin (2):
- HanXRQChr12g0368521
- HanXRQChr17g0563071

Identifier: 1.1.4.2.6
Parent bin: Photosynthesis > photophosphorylation > photosystem I > PS-I complex
